# Chromatin organisation > nucleosome remodeling > SWI/SNF chromatin remodeling complexes > plant-specific components > component G2481-1

Organism: Eucalyptus grandis
Source: MapMan bin assignment (PLAZA 5.0)

Genes assigned to this bin (1):
- LOC104441923 (uncharacterized LOC104441923)

Identifier: 12.4.1.3.2
Parent bin: Chromatin organisation > nucleosome remodeling > SWI/SNF chromatin remodeling complexes > plant-specific components
